Organism: Gossypium raimondii
Source: PlantRegMap (part 2 of 2)
Method: promoter scan with the factor's binding motif, no further support

Genes with the motif in their promoter, continued:
Gorai.004G117300, Gorai.001G254600, Gorai.001G174100, Gorai.004G159200, Gorai.001G222400, Gorai.006G088000, Gorai.002G163300, Gorai.013G213100, Gorai.005G252100, Gorai.013G263900, Gorai.008G162700, Gorai.009G375200, Gorai.009G196100, Gorai.001G259400, Gorai.007G142800, Gorai.013G179200, Gorai.007G154200, Gorai.008G283200, Gorai.008G186200, Gorai.012G120200, Gorai.002G220200, Gorai.008G141800, Gorai.009G339000, Gorai.005G101500, Gorai.011G137800,
Gorai.012G184100, Gorai.011G065900, Gorai.007G034400, Gorai.004G287600, Gorai.009G106500, Gorai.005G068400, Gorai.001G111100, Gorai.009G073400, Gorai.007G209900, Gorai.002G007200, Gorai.009G101600, Gorai.001G137600, Gorai.013G084600, Gorai.007G030100, Gorai.009G403900, Gorai.011G023700, Gorai.002G215300, Gorai.007G252900, Gorai.007G353300, Gorai.008G048700, Gorai.009G222100, Gorai.006G180300, Gorai.013G263800, Gorai.006G084300, Gorai.009G093400,
Gorai.011G104600, Gorai.004G276400, Gorai.002G027300, Gorai.012G016900, Gorai.003G171800, Gorai.008G284500, Gorai.004G162900, Gorai.007G037700, Gorai.013G083900, Gorai.008G222600, Gorai.001G147200, Gorai.005G117300, Gorai.011G233800, Gorai.013G071800, Gorai.010G101400, Gorai.001G003600, Gorai.008G069100, Gorai.010G096000, Gorai.009G442400, Gorai.011G274000, Gorai.002G020800, Gorai.004G110400, Gorai.005G025500, Gorai.013G226500, Gorai.002G132600,
Gorai.013G065200, Gorai.008G067700, Gorai.N005800, Gorai.002G020900, Gorai.004G085000, Gorai.010G253900, Gorai.009G443200, Gorai.005G159800, Gorai.009G344200, Gorai.002G080900, Gorai.012G030800, Gorai.002G005300, Gorai.010G020000, Gorai.009G109500, Gorai.003G150200, Gorai.009G427400, Gorai.013G264200, Gorai.005G188500, Gorai.008G267600, Gorai.009G225600, Gorai.001G049100, Gorai.008G242700, Gorai.005G036800, Gorai.008G117500, Gorai.007G015100,
Gorai.013G151900, Gorai.008G024700, Gorai.004G254500, Gorai.009G085800, Gorai.007G342600, Gorai.013G208600, Gorai.008G107800, Gorai.013G134000, Gorai.007G213500, Gorai.003G096100, Gorai.007G114200, Gorai.012G135900, Gorai.004G223900, Gorai.003G164600, Gorai.006G043100, Gorai.006G271900, Gorai.009G324100, Gorai.004G203800, Gorai.006G242900, Gorai.008G079800, Gorai.007G100200, Gorai.004G065800, Gorai.006G032400, Gorai.007G311000, Gorai.011G226400,
Gorai.013G070400, Gorai.007G223100, Gorai.004G282200, Gorai.012G093100, Gorai.001G276700, Gorai.008G239000, Gorai.001G130000, Gorai.011G230400, Gorai.002G182300, Gorai.012G080400, Gorai.007G161200, Gorai.002G143900, Gorai.008G171400, Gorai.003G126700, Gorai.002G095300, Gorai.011G051600, Gorai.004G065900, Gorai.003G072300, Gorai.004G095000, Gorai.011G137100, Gorai.002G230000, Gorai.003G101500, Gorai.003G056000, Gorai.009G242600, Gorai.002G057300,
Gorai.009G267900, Gorai.008G245100, Gorai.003G170500, Gorai.007G039600, Gorai.009G094900, Gorai.008G084400, Gorai.013G023400, Gorai.009G103800, Gorai.007G246300, Gorai.009G260500, Gorai.003G089000, Gorai.001G252700, Gorai.010G206100, Gorai.012G177100, Gorai.004G017900, Gorai.002G050900, Gorai.001G212000, Gorai.009G418100, Gorai.001G026900, Gorai.008G095700, Gorai.006G213200, Gorai.013G021600, Gorai.004G024700, Gorai.005G093100, Gorai.001G171700,
Gorai.004G106800, Gorai.012G030100, Gorai.012G055100, Gorai.009G072900, Gorai.011G179700, Gorai.N011000, Gorai.001G265400, Gorai.004G250800, Gorai.001G161400, Gorai.010G252400, Gorai.002G099600, Gorai.003G128700, Gorai.007G081200, Gorai.009G037100, Gorai.013G162600, Gorai.012G172900, Gorai.009G027600, Gorai.001G019100, Gorai.005G136700, Gorai.010G076700, Gorai.007G068600, Gorai.013G050600, Gorai.010G017300, Gorai.012G043600, Gorai.002G233100,
Gorai.013G053700, Gorai.009G044500, Gorai.008G106600, Gorai.001G213200, Gorai.005G156300, Gorai.005G178500, Gorai.001G176500, Gorai.002G132900, Gorai.007G372100, Gorai.012G081600, Gorai.009G189700, Gorai.007G178500, Gorai.002G024200, Gorai.004G154300, Gorai.012G176600, Gorai.007G196600, Gorai.010G136900, Gorai.009G189600, Gorai.006G267200, Gorai.012G129200, Gorai.009G030200, Gorai.013G206400, Gorai.007G136400, Gorai.007G300200, Gorai.012G058100,
Gorai.004G263700, Gorai.003G135200, Gorai.008G057800, Gorai.005G235500, Gorai.010G048600, Gorai.005G115400, Gorai.002G251100, Gorai.011G063900, Gorai.004G087500, Gorai.011G025200, Gorai.004G017800, Gorai.006G230300, Gorai.004G029100, Gorai.002G100700, Gorai.011G084300, Gorai.004G145500, Gorai.002G185100, Gorai.008G018000, Gorai.005G034500, Gorai.002G166300, Gorai.013G080100, Gorai.002G162100, Gorai.010G197800, Gorai.002G049600, Gorai.003G121900,
Gorai.007G041500, Gorai.013G236900, Gorai.007G050600, Gorai.008G143500, Gorai.009G220300, Gorai.004G054200, Gorai.007G353500, Gorai.013G036900, Gorai.001G035400, Gorai.004G094500, Gorai.009G180300, Gorai.013G156300, Gorai.009G417100, Gorai.001G066000, Gorai.005G096700, Gorai.005G249100, Gorai.009G214200, Gorai.001G169300, Gorai.008G116000, Gorai.011G154600, Gorai.011G252700, Gorai.005G252200, Gorai.001G015000, Gorai.009G260400, Gorai.007G167100,
Gorai.009G004700, Gorai.009G330200, Gorai.010G233800, Gorai.010G081000, Gorai.001G009200, Gorai.005G054300, Gorai.007G367100, Gorai.009G272300, Gorai.013G238300, Gorai.010G192400, Gorai.012G015200, Gorai.007G355100, Gorai.011G152900, Gorai.011G105400, Gorai.001G127000, Gorai.007G158000, Gorai.009G427800, Gorai.007G034800, Gorai.009G042300, Gorai.010G072900, Gorai.008G205300, Gorai.011G244600, Gorai.013G248300, Gorai.011G029600, Gorai.007G174100,
Gorai.011G162200, Gorai.007G223400, Gorai.009G422200, Gorai.002G009200, Gorai.008G151400, Gorai.001G158700, Gorai.010G222900, Gorai.004G048700, Gorai.003G045700, Gorai.004G225400, Gorai.008G175300, Gorai.N006700, Gorai.002G200500, Gorai.006G065900, Gorai.003G089400, Gorai.005G169000, Gorai.001G165500, Gorai.003G138700, Gorai.009G202300, Gorai.004G047000, Gorai.012G175200, Gorai.009G152800, Gorai.010G047600, Gorai.010G139800, Gorai.008G254000,
Gorai.005G143600, Gorai.005G132500, Gorai.009G401000, Gorai.004G218200, Gorai.011G223800, Gorai.007G149200, Gorai.004G096700, Gorai.012G078000, Gorai.007G217700, Gorai.001G103900, Gorai.003G172100, Gorai.011G257500, Gorai.001G042000, Gorai.001G165800, Gorai.009G322300, Gorai.013G135600, Gorai.005G136400, Gorai.002G027400, Gorai.009G450800, Gorai.009G255400, Gorai.002G240700, Gorai.004G174100, Gorai.010G123700, Gorai.N028100, Gorai.008G189800,
Gorai.008G173000, Gorai.007G293600, Gorai.010G118200, Gorai.010G194500, Gorai.006G149000, Gorai.010G172600, Gorai.007G094900, Gorai.011G138600, Gorai.006G246600, Gorai.004G164400, Gorai.003G047500, Gorai.007G095400, Gorai.013G253600, Gorai.012G140500, Gorai.011G145200, Gorai.006G000400, Gorai.012G143700, Gorai.002G175600, Gorai.008G005400, Gorai.001G116700, Gorai.003G131500, Gorai.010G135300, Gorai.004G115900, Gorai.004G035700, Gorai.005G001300,
Gorai.008G007200, Gorai.010G068500, Gorai.010G240500, Gorai.001G166000, Gorai.010G080500, Gorai.011G226300, Gorai.009G406900, Gorai.002G117200, Gorai.013G260300, Gorai.013G146600, Gorai.002G248000, Gorai.006G003400, Gorai.003G105000, Gorai.013G133100, Gorai.001G257200, Gorai.003G106900, Gorai.013G126000, Gorai.007G070400, Gorai.009G362700, Gorai.011G171800, Gorai.013G062600, Gorai.013G194200, Gorai.006G067100, Gorai.009G363600, Gorai.004G069800,
Gorai.005G110800, Gorai.005G134900, Gorai.011G150400, Gorai.008G263000, Gorai.001G166400, Gorai.009G266200, Gorai.007G123200, Gorai.013G048200, Gorai.012G137800, Gorai.004G167700, Gorai.007G355000, Gorai.001G166300, Gorai.010G059500, Gorai.011G038000, Gorai.011G032500, Gorai.003G064400, Gorai.008G195300, Gorai.009G286800, Gorai.006G107800, Gorai.005G228900, Gorai.006G211800, Gorai.004G205400, Gorai.008G084300, Gorai.007G313800, Gorai.007G371300,
Gorai.002G011700, Gorai.010G049700, Gorai.010G071500, Gorai.004G288100, Gorai.008G278400, Gorai.009G024700, Gorai.001G164700, Gorai.009G142300, Gorai.008G079300, Gorai.007G219600, Gorai.007G117900, Gorai.004G256600, Gorai.004G169200, Gorai.002G023300, Gorai.001G163200, Gorai.011G075600, Gorai.001G163000, Gorai.001G221400, Gorai.011G065300, Gorai.005G243000, Gorai.012G092700, Gorai.008G086600, Gorai.007G003100, Gorai.009G061800, Gorai.003G139500,
Gorai.004G225200, Gorai.009G324900, Gorai.007G128300, Gorai.004G120100, Gorai.007G044300, Gorai.013G059600, Gorai.002G141300, Gorai.011G292700, Gorai.009G163000, Gorai.002G208000, Gorai.009G417400, Gorai.010G094600, Gorai.013G065500, Gorai.004G119200, Gorai.008G007400, Gorai.004G090800, Gorai.009G245200, Gorai.008G216700, Gorai.003G011200, Gorai.006G069300, Gorai.013G258100, Gorai.008G186500, Gorai.009G244300, Gorai.010G098700, Gorai.012G163400,
Gorai.002G100100, Gorai.006G097800, Gorai.001G041500, Gorai.008G226700, Gorai.011G156900, Gorai.006G232100, Gorai.006G190800, Gorai.007G144400, Gorai.007G332400, Gorai.001G163700, Gorai.010G070000, Gorai.007G219400, Gorai.010G151100, Gorai.004G021800, Gorai.006G086400, Gorai.004G136800, Gorai.003G179400, Gorai.009G231400, Gorai.011G291900, Gorai.008G252300, Gorai.007G054700, Gorai.013G012900, Gorai.007G150400, Gorai.005G005100, Gorai.004G084900,
Gorai.009G015000, Gorai.010G057800, Gorai.009G407100, Gorai.005G009700, Gorai.012G065300, Gorai.004G184900, Gorai.003G098200, Gorai.011G199500, Gorai.011G094700, Gorai.001G165600, Gorai.004G041700, Gorai.007G164100, Gorai.006G021500, Gorai.007G354900, Gorai.008G144300, Gorai.001G109600, Gorai.003G035300, Gorai.001G175500, Gorai.005G213500, Gorai.003G175100, Gorai.011G234300, Gorai.006G186000, Gorai.011G016800, Gorai.003G179000, Gorai.005G033300,
Gorai.007G157200, Gorai.013G086400, Gorai.010G062500, Gorai.010G219800, Gorai.004G284200, Gorai.008G196000, Gorai.001G231900, Gorai.013G067200, Gorai.004G194100, Gorai.008G141100, Gorai.008G000300, Gorai.009G149500, Gorai.011G125800, Gorai.006G146300, Gorai.012G160500, Gorai.004G016400, Gorai.001G050500, Gorai.005G268500, Gorai.008G239400, Gorai.010G130500, Gorai.002G100000, Gorai.008G217300, Gorai.011G021200, Gorai.012G153400, Gorai.009G369900,
Gorai.007G233400, Gorai.011G159100, Gorai.004G206900, Gorai.011G011200, Gorai.013G131700, Gorai.005G012600, Gorai.009G024500, Gorai.004G131300, Gorai.013G016900, Gorai.002G163100, Gorai.011G124700, Gorai.007G099600, Gorai.010G031300, Gorai.007G013500, Gorai.001G243000, Gorai.009G196300, Gorai.013G094500, Gorai.006G045000, Gorai.005G191500, Gorai.012G078900, Gorai.010G137500, Gorai.002G215000, Gorai.002G191200, Gorai.006G165100, Gorai.001G164300,
Gorai.004G289700, Gorai.004G197600, Gorai.003G180100, Gorai.001G136800, Gorai.001G252900, Gorai.010G127200, Gorai.001G181000, Gorai.002G024700, Gorai.012G146400, Gorai.002G098000, Gorai.001G011900, Gorai.005G218100, Gorai.009G111800, Gorai.004G073400, Gorai.002G241100, Gorai.003G027900, Gorai.006G274800, Gorai.002G065300, Gorai.008G116100, Gorai.007G138000, Gorai.007G357200, Gorai.002G152200, Gorai.009G159700, Gorai.004G062600, Gorai.013G147000,
Gorai.007G301400, Gorai.001G161300, Gorai.002G267400, Gorai.006G249900, Gorai.008G110400, Gorai.007G354800, Gorai.006G192000, Gorai.011G165400, Gorai.008G133100, Gorai.001G022500, Gorai.007G258500, Gorai.001G115800, Gorai.013G135700, Gorai.007G007500, Gorai.011G294100, Gorai.007G348200, Gorai.007G309800, Gorai.004G143100, Gorai.009G277600, Gorai.013G135300, Gorai.002G107600, Gorai.013G182100, Gorai.005G003000, Gorai.008G140900, Gorai.004G056600,
Gorai.011G277500, Gorai.004G272900, Gorai.005G196900, Gorai.001G122700, Gorai.005G158200, Gorai.012G081200, Gorai.004G150400, Gorai.007G284500, Gorai.011G201700, Gorai.005G016500, Gorai.004G256200, Gorai.004G241600, Gorai.005G107500, Gorai.004G158500, Gorai.001G008200, Gorai.008G283700, Gorai.007G191500, Gorai.013G195800, Gorai.009G303000, Gorai.001G276800, Gorai.008G243600, Gorai.008G210600, Gorai.004G067900, Gorai.003G167800, Gorai.006G188800,
Gorai.005G174100, Gorai.003G093900, Gorai.004G061100, Gorai.010G187400, Gorai.010G134800, Gorai.006G204000, Gorai.009G290900, Gorai.010G086500, Gorai.004G256100, Gorai.003G052100, Gorai.013G141200, Gorai.002G176600, Gorai.003G014600, Gorai.005G009800, Gorai.013G028700, Gorai.005G032600, Gorai.009G218900, Gorai.011G232200, Gorai.002G142800, Gorai.001G255200, Gorai.012G139900, Gorai.004G193500, Gorai.008G129800, Gorai.004G007800, Gorai.003G115000,
Gorai.007G374300, Gorai.011G263500, Gorai.007G290400, Gorai.007G029100, Gorai.008G262800, Gorai.004G025900, Gorai.002G001300, Gorai.002G012900, Gorai.013G267200, Gorai.011G111800, Gorai.001G066300, Gorai.002G121900, Gorai.010G104600, Gorai.007G175500, Gorai.013G120500, Gorai.008G257500, Gorai.008G058500, Gorai.001G037200, Gorai.004G080500, Gorai.010G080300, Gorai.011G005200, Gorai.005G016400, Gorai.007G357700, Gorai.005G191400, Gorai.006G225100,
Gorai.006G104900, Gorai.010G240300, Gorai.009G302900, Gorai.006G124400, Gorai.008G074900, Gorai.009G170900, Gorai.006G052400, Gorai.004G094000, Gorai.004G015700, Gorai.001G183800, Gorai.006G134800, Gorai.002G034300, Gorai.010G213900, Gorai.001G271200, Gorai.012G040900, Gorai.007G164300, Gorai.013G007000, Gorai.004G227600, Gorai.004G213100, Gorai.011G021000, Gorai.010G115500, Gorai.004G292100, Gorai.002G060000, Gorai.012G105200, Gorai.002G259800,
Gorai.013G081700, Gorai.011G222600, Gorai.012G158500, Gorai.011G252800, Gorai.009G129600, Gorai.006G098400, Gorai.002G181600, Gorai.012G153800, Gorai.003G068900, Gorai.003G142300, Gorai.008G021200, Gorai.013G060300, Gorai.010G256100, Gorai.004G077600, Gorai.010G243600, Gorai.002G247900, Gorai.007G185100, Gorai.002G166600, Gorai.003G100700, Gorai.008G231200, Gorai.005G147500, Gorai.001G052200, Gorai.012G107800, Gorai.001G166500, Gorai.001G170100,
Gorai.002G151700, Gorai.001G078200, Gorai.011G111700, Gorai.013G257600, Gorai.004G202900, Gorai.007G318800, Gorai.011G117300, Gorai.009G155600, Gorai.013G011300, Gorai.004G257100, Gorai.009G131400, Gorai.007G264100, Gorai.008G130400, Gorai.009G009200, Gorai.008G013000, Gorai.012G181000, Gorai.011G134100, Gorai.009G262800, Gorai.010G119100, Gorai.007G162800, Gorai.013G211900, Gorai.007G374600, Gorai.011G076300, Gorai.009G026800, Gorai.009G391300,
Gorai.013G118900, Gorai.001G167000, Gorai.007G169100, Gorai.002G267900, Gorai.005G065800, Gorai.002G182600, Gorai.005G150100, Gorai.005G155700, Gorai.007G229800, Gorai.012G041400, Gorai.007G275700, Gorai.013G078600, Gorai.010G012400, Gorai.009G418800, Gorai.001G067600, Gorai.001G225400, Gorai.006G044000, Gorai.011G065800, Gorai.006G031000, Gorai.007G042300, Gorai.011G135500, Gorai.011G217300, Gorai.002G160700, Gorai.001G164200, Gorai.010G100100,
Gorai.009G363900, Gorai.001G261900, Gorai.007G203000, Gorai.005G253200, Gorai.010G111700, Gorai.002G220800, Gorai.002G237500, Gorai.002G233600, Gorai.006G065100, Gorai.004G100700, Gorai.004G266200, Gorai.001G173500, Gorai.011G136100, Gorai.009G074700, Gorai.012G148800, Gorai.003G100600, Gorai.001G171300, Gorai.003G103500, Gorai.008G291800, Gorai.008G232100, Gorai.001G160600, Gorai.007G367900, Gorai.010G083000, Gorai.010G174600, Gorai.011G142700,
Gorai.007G357100, Gorai.013G268000, Gorai.008G056100, Gorai.011G196200, Gorai.004G214700, Gorai.013G239800, Gorai.002G011900, Gorai.010G247800, Gorai.001G050900, Gorai.008G065400, Gorai.002G120400, Gorai.001G036600, Gorai.005G199600, Gorai.009G388300, Gorai.013G042900, Gorai.004G082600, Gorai.004G109000, Gorai.001G210800, Gorai.010G030000, Gorai.001G176200, Gorai.007G146800, Gorai.005G007000, Gorai.001G167400, Gorai.006G205600, Gorai.013G222300,
Gorai.010G142400, Gorai.005G208700, Gorai.009G059100, Gorai.009G076400, Gorai.012G052700, Gorai.004G137600, Gorai.001G170000, Gorai.005G146900, Gorai.007G197500, Gorai.004G176200, Gorai.010G147600, Gorai.008G160000, Gorai.005G053300, Gorai.012G114300, Gorai.013G065400, Gorai.009G297000, Gorai.011G147900, Gorai.009G119900, Gorai.004G283200, Gorai.004G253500, Gorai.005G204700, Gorai.009G128800, Gorai.013G177300, Gorai.010G231600, Gorai.001G182200,
Gorai.012G132100, Gorai.011G019200, Gorai.011G058900, Gorai.008G068100, Gorai.006G020700, Gorai.012G111300, Gorai.012G077700, Gorai.013G110500, Gorai.007G004100, Gorai.001G244300, Gorai.006G093500, Gorai.009G160800, Gorai.007G116200, Gorai.008G212000, Gorai.002G027100, Gorai.010G139700, Gorai.009G348800, Gorai.009G089600, Gorai.007G232700, Gorai.004G274400, Gorai.009G136700, Gorai.006G250800, Gorai.004G073000, Gorai.004G220100, Gorai.005G226300,
Gorai.001G180400, Gorai.009G193100, Gorai.013G214000, Gorai.009G055400, Gorai.004G138900, Gorai.006G220700, Gorai.003G099800, Gorai.006G002900, Gorai.007G150100, Gorai.007G111400, Gorai.007G374700, Gorai.006G240700, Gorai.009G342100, Gorai.009G444900, Gorai.001G247400, Gorai.009G202400, Gorai.007G053000, Gorai.004G142000, Gorai.011G090000, Gorai.006G200400, Gorai.003G109300, Gorai.011G093500, Gorai.002G146500, Gorai.009G153900, Gorai.013G194600,
Gorai.009G338400, Gorai.007G379800, Gorai.013G003600, Gorai.005G109400, Gorai.001G064800, Gorai.008G021100, Gorai.009G215100, Gorai.009G042700, Gorai.007G118000, Gorai.001G022100, Gorai.004G232100, Gorai.003G109400, Gorai.004G031600, Gorai.002G053500, Gorai.010G116300, Gorai.013G247700, Gorai.001G041300, Gorai.007G322600, Gorai.010G099100, Gorai.011G025300, Gorai.007G102400, Gorai.004G129400, Gorai.013G061300, Gorai.002G149400, Gorai.011G024500,
Gorai.007G107400, Gorai.011G004300, Gorai.004G291500, Gorai.011G145600, Gorai.008G137300, Gorai.011G019800, Gorai.011G049500, Gorai.002G179600, Gorai.002G120600, Gorai.006G112400, Gorai.009G011500, Gorai.008G148200, Gorai.011G180600, Gorai.011G249800, Gorai.012G121500, Gorai.004G080100, Gorai.001G269600, Gorai.007G308700, Gorai.005G058200, Gorai.008G230900, Gorai.004G167800, Gorai.013G197100, Gorai.008G057900, Gorai.006G186800, Gorai.001G067000,
Gorai.002G159200, Gorai.007G238100, Gorai.011G261300, Gorai.011G246300, Gorai.013G269100, Gorai.007G087300, Gorai.007G055400, Gorai.010G197600, Gorai.005G138700, Gorai.006G085100, Gorai.006G250000, Gorai.013G223300, Gorai.010G067500, Gorai.005G267900, Gorai.001G242500, Gorai.007G218800, Gorai.003G138200, Gorai.001G155500, Gorai.009G344700, Gorai.013G170700, Gorai.008G125200, Gorai.004G159100, Gorai.008G276300, Gorai.013G137500, Gorai.006G179700,
Gorai.011G069000, Gorai.008G070500, Gorai.004G115700, Gorai.012G025400, Gorai.002G155000, Gorai.007G259900, Gorai.013G192300, Gorai.007G283200, Gorai.001G264600, Gorai.012G179300, Gorai.004G057100, Gorai.002G226200, Gorai.008G214600, Gorai.004G021200, Gorai.005G062600, Gorai.013G028900, Gorai.001G249800, Gorai.002G003600, Gorai.006G183600, Gorai.012G086000, Gorai.012G029300, Gorai.005G195100, Gorai.011G078800, Gorai.008G032700, Gorai.006G260100,
Gorai.008G283800, Gorai.009G428800, Gorai.006G015900, Gorai.001G261800, Gorai.001G114700, Gorai.013G111200, Gorai.012G122900, Gorai.009G277700, Gorai.006G181000, Gorai.008G075900, Gorai.011G048000, Gorai.002G231300, Gorai.012G082400, Gorai.004G238000, Gorai.007G131500, Gorai.010G117100, Gorai.009G222500, Gorai.001G061400, Gorai.007G099500, Gorai.009G416500, Gorai.007G125300, Gorai.006G199700, Gorai.009G360700, Gorai.004G191800, Gorai.001G161500,
Gorai.011G067600, Gorai.003G045400, Gorai.007G156400, Gorai.004G089600, Gorai.005G171900, Gorai.003G049300, Gorai.013G240500, Gorai.010G238100, Gorai.007G092900, Gorai.004G136700, Gorai.010G155900, Gorai.007G119400, Gorai.013G084300, Gorai.002G227300, Gorai.007G012000, Gorai.011G123700, Gorai.010G092600, Gorai.013G136100, Gorai.008G263200, Gorai.003G128100, Gorai.008G287600, Gorai.009G224100, Gorai.012G112800, Gorai.013G261600, Gorai.006G182900,
Gorai.009G425000, Gorai.013G193300, Gorai.001G008300, Gorai.012G023200, Gorai.007G158400, Gorai.N016900, Gorai.006G045800, Gorai.005G175900, Gorai.005G140700, Gorai.004G122200, Gorai.008G136400

Regulon: Gorai.011G291900 targets
